Organism: Humulus lupulus
Source: HopCyc enzyme list, placed on PMN pathways by enzyme name (computationally predicted pathway/genome database)

Steps:
1. β-D-fructofuranose 6-phosphate <=> α-D-glucose 6-phosphate (EC 5.3.1.9)
   enzyme: glucose-6-phosphate isomerase, encoded by 001011F.G68, 002176F.G20, 002196F.G28, 003081F.G8, 001011F.G67, 000288F.G24, 002176F.G21, 001538F.G12, 000376F.G1, 003276F.G2, 001538F.G11
2. D-glucopyranose 6-phosphate <=> α-D-glucopyranose 1-phosphate (EC 5.4.2.2)
   enzyme: phosphoglucomutase, encoded by 007148F.G2, 001623F.G15, 006165F.G11, 000261F.G14, 000934F.G11, 010666F.G3, 000119F.G33, 000279F.G22
3. H+ + α-D-glucopyranose 1-phosphate + ATP => ADP-α-D-glucose + diphosphate (EC 2.7.7.27)
   enzyme: glucose-1-phosphate adenylyltransferase, encoded by 004035F.G15, 000000F.G222, 002660F.G11, 002154F.G23, 000000F.G224, 000246F.G19, 001955F.G19, 003415F.G32, 001390F.G18, 000588F.G21, 002501F.G13, 004527F.G14, 007159F.G3
4. ADP-α-D-glucose + a (1→4)-α-D-glucan => ADP + a (1→4)-α-D-glucan (EC 2.4.1.21)
   enzyme: glycogen synthase, encoded by 004131F.G8, 007647F.G4, 000454F.G20, 003685F.G15, 000269F.G38, 000709F.G25, 000049F.G65, 001375F.G41, 007647F.G2, 000709F.G23, 001806F.G22, 001375F.G42, 003640F.G15, 004997F.G12, 000049F.G64, 003685F.G14, 004018F.G16
5. a (1→4)-α-D-glucan => a (1,6)-α-D-glucosyl-(1,4)-α-glucan (EC 2.4.1.18)
   enzyme: 1,4-alpha-glucan branching enzyme, encoded by 005050F.G11, 002879F.G12, 000305F.G32, 000241F.G11, 007570F.G4, 007570F.G3, 000238F.G80
6. n (1,6)-α-D-glucosyl-(1,4)-α-glucan + n H2O => n maltooligosaccharide + n (1,6)-α-D-glucosyl-(1,4)-α-glucan (EC 3.2.1.68)
   enzyme: Isoamylase, encoded by 002382F.G29, 003494F.G5, 000156F.G43, 009160F.G5, 000472F.G2, 003685F.G58, 003683F.G28, 000156F.G44, 000075F.G86
7. n (1,6)-α-D-glucosyl-(1,4)-α-glucan => n amylopectin (location: chloroplast stroma)
   no enzyme is linked to this step in the database
8. ADP-α-D-glucose + n (1→4)-α-D-glucan => ADP + n α-amylose (EC 2.4.1.242)
   no enzyme is linked to this step in the database
   follows step 4
9. n α-amylose => n amylopectin (EC 2.4.1.18)
   no enzyme is linked to this step in the database
10. n amylopectin + α-amylose => n starch
   no enzyme is linked to this step in the database
   follows step 8, 7

Genes (65): 001011F.G68, 002176F.G20, 002196F.G28, 003081F.G8, 001011F.G67, 000288F.G24, 002176F.G21, 001538F.G12, 000376F.G1, 003276F.G2, 001538F.G11, 007148F.G2, 001623F.G15, 006165F.G11, 000261F.G14, 000934F.G11, 010666F.G3, 000119F.G33, 000279F.G22, 004035F.G15, 000000F.G222, 002660F.G11, 002154F.G23, 000000F.G224, 000246F.G19, 001955F.G19, 003415F.G32, 001390F.G18, 000588F.G21, 002501F.G13, 004527F.G14, 007159F.G3, 004131F.G8, 007647F.G4, 000454F.G20, 003685F.G15, 000269F.G38, 000709F.G25, 000049F.G65, 001375F.G41, 007647F.G2, 000709F.G23, 001806F.G22, 001375F.G42, 003640F.G15, 004997F.G12, 000049F.G64, 003685F.G14, 004018F.G16, 005050F.G11, 002879F.G12, 000305F.G32, 000241F.G11, 007570F.G4, 007570F.G3, 000238F.G80, 002382F.G29, 003494F.G5, 000156F.G43, 009160F.G5, 000472F.G2, 003685F.G58, 003683F.G28, 000156F.G44, 000075F.G86

This is the pathway starch biosynthesis

Identifier: PWY-622
Pathway class: Glycogen and Starch Biosynthesis
Part of: superpathway of sucrose and starch metabolism I (non-photosynthetic tissue)
Linked pathways: 3-phospho-D-glycerate -> Calvin-Benson-Bassham cycle; β-D-fructofuranose 6-phosphate -> Calvin-Benson-Bassham cycle; starch -> starch degradation II
Expected taxonomic range: Rhodophyta; Cyanobacteriota; Viridiplantae
Evidence in the reference record: experimental
References: PMID 10929100, 18400487, 23393426, 18815382, 11208806, 21185717, 12239416

Summary (from the reference record of this pathway):
General Background Glycogen and starch, megadalton-sized glucose polymers, are the major reservoir of readily available energy and carbon compounds in most living organisms, ranging from archaea, eubacteria and yeasts, up to higher eukaryotes including plants and animals. Only parasites seem to lack enzymes for the metabolism of these compounds [PMID 12175798]. The linkages between the glucose units in glycogen are comprised of approximately 90% α-1,4 linkages, with the remainder being α-1,6 branch glucosyl linkages. The average chain length is about 12 to 14 glucose units. T he structure of starch in higher plants differs from that of glycogen in animals and bacteria in that amylopectin, a major component of starch, has a highly organized structure designated as tandem-cluster structure, in which the structural unit clusters are tandem-linked to form amylopectin molecules. The tandem-cluster structure of amylopectin is considered to be synthesized by concerted reactions catalyzed by three classes of enzymes, i.e. starch synthase, starch branching enzyme and starch debranching enzyme, each of which is composed of multiple isozymes having different contribution to the cluster structure. In contrast, it is generally accepted that glycogen can be synthesized by a single form of glycogen synthase and glycogen branching enzyme in animals and bacteria. Glycogen and starch synthases are classified in two large and distinct famillies: the mammalian and yeast enzymes utilize UDP-α-D-glucose as the glucosyl group donor (see glycogen biosynthesis), while bacterial and plant enzymes prefer ADP-α-D-glucose (see glycogen biosynthesis I (from ADP-D-Glucose) and starch biosynthesis). It has been reported that cyanobacteria synthesize glycogen while red algae produce floridean-starch with structure that is intermediate between starch and glycogen, and that green algae accumulate amylopectin-like polysaccharides. However, some cyanobacteria have distinct α-polyglucans (which were designated as semi-amylopectin), making them a transition point between glycogen and starch biosynthesis [PMID 15695453]. About This Pathway Starch is an α-glucan. Its counter part in animals is glycogen. There are two types of starch: amylose and amylopectin. Amylose contains up to several thousand α-glucosyl units linked almost exclusively in α(1->4) linkage with very few branches of α(1->6) linkage. Amylose accounts for 30% of starch. Amylopectin, on the other hand is a much more branched molecule and contains up to several million glucosyl residues. Amylopectin accounts for 70% of starch. Starch is synthesized in plastids, including chloroplasts in photosynthetic tissues and amyloplasts in non-photosynthetic tissues such as seeds, roots, and tubers. Starch synthesized in chloroplasts of photosynthetic tissues is degraded to hexoses during the dark period. The derived hexoses are exported to the cytosol and used in sucrose synthesis. But the majority of hexoses derived from starch degradation are converted to triose phosphate which is then transported to the cytosol for sucrose synthesis. Sucrose can be readily transported to non-photosynthetic tissues to support plant growth or for starch synthesis in amyloplasts. The starch biosynthesis pathway depicted here includes both chloroplast and amyloplast pathways. The starting point for chloroplast pathway is fructose-6-phosphate, a product of photosynthetic carbon fixation. The starting point for amyloplast pathway is glucose-1-phosphate, a product of sucrose degradation. Studies from potato, pea, and maize indicate that glucose-6-phosphate, in addition to glucose-1-phosphate, can be imported into the amyloplast and can serve as the starting point for starch biosynthesis [PMID 10929100].
